Chorismate biosynthesis in Candidatus Regiella insecticola LSR1

Class: Metabolic intermediate biosynthesis. Proteins placed by automatic annotation (unreviewed entries).

Sub-pathway: chorismate from D-erythrose 4-phosphate and phosphoenolpyruvate
Step 1 of 7: 3-deoxy-7-phosphoheptulonate synthase (EC 2.5.1.54). Genes: aroH (REG_0663, E0WRV4)
  D-erythrose 4-phosphate + phosphoenolpyruvate + H2O = 7-phospho-2-dehydro-3-deoxy-D-arabino-heptonate + phosphate [RHEA:14717]
Step 2 of 7: 3-dehydroquinate synthase (EC 4.2.3.4). Genes: aroB (REG_0506, E0WRB5)
  7-phospho-2-dehydro-3-deoxy-D-arabino-heptonate = 3-dehydroquinate + phosphate [RHEA:21968]
Step 3 of 7: 3-dehydroquinate dehydratase (EC 4.2.1.10). Genes: aroQ (REG_1251, E0WT98)
  3-dehydroquinate = 3-dehydroshikimate + H2O [RHEA:21096]
Step 4 of 7: shikimate dehydrogenase (NADP(+)) (EC 1.1.1.25). Genes: aroE (REG_1693, E0WUB2)
  shikimate + NADP(+) = 3-dehydroshikimate + NADPH + H(+) [RHEA:17737]
Step 5 of 7: shikimate kinase (EC 2.7.1.71). Genes: aroK (REG_0505, E0WRB4)
  shikimate + ATP = 3-phosphoshikimate + ADP + H(+) [RHEA:13121]
Step 6 of 7: 3-phosphoshikimate 1-carboxyvinyltransferase (EC 2.5.1.19). Genes: aroA (REG_1910, E0WV00)
  3-phosphoshikimate + phosphoenolpyruvate = 5-O-(1-carboxyvinyl)-3-phosphoshikimate + phosphate [RHEA:21256]
Step 7 of 7: chorismate synthase (EC 4.2.3.5). Genes: aroC (REG_1144, E0WT08)
  5-O-(1-carboxyvinyl)-3-phosphoshikimate = chorismate + phosphate [RHEA:21020]
